# Phytohormone action > ethylene > biosynthesis > 1-aminocyclopropane-1-carboxylate (ACC) oxidase

Organism: Chenopodium quinoa
Source: MapMan bin assignment (MapMan store resource 546)

Genes assigned to this bin (8):
- aur62007720-ra
- aur62012765-ra
- aur62013422-ra
- aur62015125-ra
- aur62017585-ra
- aur62021892-ra
- aur62027482-ra
- aur62033994-ra

Identifier: 11.5.1.2
Parent bin: Phytohormone action > ethylene > biosynthesis
